Organism: Cenchrus purpureus
Source: MapMan bin assignment (PLAZA 5.0)

Mercaptopyruvate sulfurtransferase (8):
GWHGAORA014540, GWHGAORA015463, GWHGAORA015500, GWHGAORA034730, GWHGAORA034743, GWHGAORA058436, GWHGAORA058454, GWHGAORA065345

Sulfur carrier protein (3):
GWHGAORA007189, GWHGAORA007230, GWHGAORA048604

Adenylyltransferase (6):
GWHGAORA017188, GWHGAORA021953, GWHGAORA021977, GWHGAORA021979, GWHGAORA053431, GWHGAORA062534

TRNA thiouridylase complex (4):
GWHGAORA014368, GWHGAORA036116, GWHGAORA036144, GWHGAORA034950

MapMan bin: RNA processing > RNA modification > thiolation > CTU1-URM1 pathway
Identifier: 16.5.5.1
Parent bin: RNA processing > RNA modification > thiolation
Child terms with annotated genes: RNA processing > RNA modification > thiolation > CTU1-URM1 pathway > mercaptopyruvate sulfurtransferase (MST/RDH) (8); RNA processing > RNA modification > thiolation > CTU1-URM1 pathway > sulfur carrier protein (URM1) (3); RNA processing > RNA modification > thiolation > CTU1-URM1 pathway > adenylyltransferase (CNX5) (6); RNA processing > RNA modification > thiolation > CTU1-URM1 pathway > CTU1-CTU2 tRNA thiouridylase complex (4)
